# Ascorbate and aldarate metabolism - Zymobacter palmae
KEGG pathway zpl00053
Organism: Zymobacter palmae (Prokaryotes > Bacteria > other Gammaproteobacteria > Zymobacter)
The steps and any description are KEGG's general ones. This genome's genes are matched to them by orthology.
Class: Metabolism > Carbohydrate metabolism

Reactions
* UDP-glucose => UDP-glucuronate. UDP-glucose + H2O + 2 NAD+ <=> UDP-glucuronate + 2 NADH + 2 H+ (R00286, EC 1.1.1.22). Catalysed by UDPglucose 6-dehydrogenase: ZBT109_2021.
* L-Gulonate <=> L-Gulono-1,4-lactone. L-Gulono-1,4-lactone + H2O <=> L-Gulonate (R02933, EC 3.1.1.17). Catalysed by gluconolactonase: ZBT109_2732.
